Pathway: Thiamine metabolism - Pseudomonas denitrificans (nom. rej.)
KEGG pathway pden00730
Organism: Pseudomonas denitrificans (nom. rej.) (Prokaryotes > Bacteria > other Gammaproteobacteria > Halopseudomonas)
Projected from a reference pathway through KEGG orthologs, so not all of it need apply to this organism.
Class: Metabolism > Metabolism of cofactors and vitamins

## Thiamine biosynthesis, prokaryotes, AIR (+ DXP/glycine) => TMP/TPP (module M00895, partly present)
Step 1: Sulfur-carrier protein => Adenylyl-[sulfur-carrier protein]. Reaction R07459. No gene is listed for this step.
Step 2: Adenylyl-[sulfur-carrier protein] => Thiocarboxy-[sulfur-carrier protein]. [Enzyme]-S-sulfanylcysteine + Adenylyl-[sulfur-carrier protein] + Reduced acceptor <=> AMP + Thiocarboxy-[sulfur-carrier protein] + [Enzyme]-cysteine + Acceptor (R07461, EC 2.8.1.4). Catalysed by tRNA uracil 4-sulfurtransferase: thiI (F1C79_21920).
Step 3: New starting compound: Glycine => Iminoglycine. Glycine + Oxygen <=> Iminoglycine + Hydrogen peroxide (R07463, EC 1.4.3.19). Catalysed by glycine oxidase: thiO (F1C79_29915).
Step 4: 1-Deoxy-D-xylulose 5-phosphate + Iminoglycine + Thiocarboxy-[sulfur-carrier protein] => 2-[(2R,5Z)-2-Carboxy-4-methylthiazol-5(2H)-ylidene]ethyl phosphate. 1-Deoxy-D-xylulose 5-phosphate + Iminoglycine + Thiocarboxy-[sulfur-carrier protein] <=> 2-[(2R,5Z)-2-Carboxy-4-methylthiazol-5(2H)-ylidene]ethyl phosphate + Sulfur-carrier protein + 2 H2O (R10247, EC 2.8.1.10). Catalysed by thiazole synthase: F1C79_26610.
Step 5: 2-[(2R,5Z)-2-Carboxy-4-methylthiazol-5(2H)-ylidene]ethyl phosphate => 2-(2-Carboxy-4-methylthiazol-5-yl)ethyl phosphate. Reaction R09977. No gene is listed for this step.
Step 6: New starting compound: Aminoimidazole ribotide => 4-Amino-2-methyl-5-(phosphooxymethyl)pyrimidine. Aminoimidazole ribotide + S-Adenosyl-L-methionine <=> 4-Amino-2-methyl-5-(phosphooxymethyl)pyrimidine + 5'-Deoxyadenosine + L-Methionine + Formate + CO (R03472, EC 4.1.99.17). Catalysed by phosphomethylpyrimidine synthase: thiC (F1C79_21120).
Step 7: 4-Amino-2-methyl-5-(phosphooxymethyl)pyrimidine => 4-Amino-5-hydroxymethyl-2-methylpyrimidine diphosphate. ATP + 4-Amino-2-methyl-5-(phosphooxymethyl)pyrimidine <=> ADP + 4-Amino-5-hydroxymethyl-2-methylpyrimidine diphosphate (R04509, EC 2.7.4.7). Catalysed by hydroxymethylpyrimidine/phosphomethylpyrimidine kinase: F1C79_28905.
Step 8: 4-Amino-5-hydroxymethyl-2-methylpyrimidine diphosphate + 2-(2-Carboxy-4-methylthiazol-5-yl)ethyl phosphate => Thiamin monophosphate. 4-Amino-5-hydroxymethyl-2-methylpyrimidine diphosphate + 2-(2-Carboxy-4-methylthiazol-5-yl)ethyl phosphate <=> Thiamin monophosphate + Diphosphate + CO2 (R10712, EC 2.5.1.3). Catalysed by thiamine-phosphate pyrophosphorylase: F1C79_28900.
Step 9: Thiamin monophosphate => Thiamin diphosphate. ATP + Thiamin monophosphate <=> ADP + Thiamin diphosphate (R00617, EC 2.7.4.16). Catalysed by thiamine-monophosphate kinase: thiL (F1C79_28655).

## Thiamine salvage pathway, HMP/HET => TMP (module M00899, partly present)
Step 1: 5-(2-Hydroxyethyl)-4-methylthiazole => 4-Methyl-5-(2-phosphooxyethyl)thiazole. Reaction R04448. No gene is listed for this step.
Step 2: New starting compound: 4-Amino-5-hydroxymethyl-2-methylpyrimidine => 4-Amino-2-methyl-5-(phosphooxymethyl)pyrimidine. ATP + 4-Amino-5-hydroxymethyl-2-methylpyrimidine <=> ADP + 4-Amino-2-methyl-5-(phosphooxymethyl)pyrimidine (R03471, EC 2.7.1.49). Catalysed by hydroxymethylpyrimidine/phosphomethylpyrimidine kinase: F1C79_28905.
Step 3: 4-Amino-2-methyl-5-(phosphooxymethyl)pyrimidine => 4-Amino-5-hydroxymethyl-2-methylpyrimidine diphosphate. Reaction R04509 (F1C79_28905), as in step 7 of module M00895.
Step 4: 4-Amino-5-hydroxymethyl-2-methylpyrimidine diphosphate + 4-Methyl-5-(2-phosphooxyethyl)thiazole => Thiamin monophosphate. 4-Amino-5-hydroxymethyl-2-methylpyrimidine diphosphate + 4-Methyl-5-(2-phosphooxyethyl)thiazole <=> Diphosphate + Thiamin monophosphate (R03223, EC 2.5.1.3). Catalysed by thiamine-phosphate pyrophosphorylase: F1C79_28900.

## Further reactions
- Thiamin monophosphate => Thiamine. Thiamin monophosphate + H2O <=> Thiamine + Orthophosphate (R02135, EC 3.1.3.100). Catalysed by ribosome biogenesis GTPase / thiamine phosphate phosphatase: rsgA (F1C79_20995).
- Thiamin diphosphate => Thiamin monophosphate. Thiamin diphosphate + H2O <=> Thiamin monophosphate + Orthophosphate (R00615, EC 3.6.1.-). Catalysed by ribosome biogenesis GTPase / thiamine phosphate phosphatase: rsgA.
- Thiamin diphosphate => Thiamin triphosphate. Thiamin diphosphate + ADP <=> Thiamin triphosphate + AMP (R11319, EC 2.7.4.3). Catalysed by adenylate kinase: F1C79_01195.
- [Enzyme]-cysteine + L-Cysteine => [Enzyme]-S-sulfanylcysteine. [Enzyme]-cysteine + L-Cysteine <=> [Enzyme]-S-sulfanylcysteine + L-Alanine (R07460, EC 2.8.1.7). Catalysed by cysteine desulfurase: F1C79_17165.
